One subsystem of EMBL GEMs Mycobacterium kyorinense E861, a genome-scale metabolic model of Mycobacterium kyorinense E861: 25 reactions and 36 genes.
The model file names no subsystems; reactions are grouped by the subsystem or pathway that their identifiers have in BiGG, VMH, KEGG or MetaCyc, so a group may be only a fragment of its pathway.

1. Calcium transport via ABC system, EC 3.6.3.8
   ATP [cytosol] + H2O [cytosol] + Calcium [extracellular space] -> ADP [cytosol] + Calcium [cytosol] + H+ [cytosol] + Phosphate [cytosol]
   Genes: WP_065016563.1

2. Cytochrome oxidase bd (ubiquinol-8: 2 protons)
   2 H+ [cytosol] + 0.5 O2 [cytosol] + Ubiquinol-8 [cytosol] -> H2O [cytosol] + Ubiquinone-8 [cytosol] + 2 H+ [extracellular space]
   Genes: WP_065013146.1 and WP_065013147.1 and WP_065013194.1 and WP_082969229.1

3. Hydrogenase (ubiquinone-8: 2 protons) (periplasm)
   2 H+ [cytosol] + H2 [cytosol] + Ubiquinone-8 [cytosol] -> Ubiquinol-8 [cytosol] + 2 H+ [periplasm]
   Genes: WP_065013965.1 and WP_065013966.1

4. L-Lactate dehydrogenase (ubiquinone), EC 1.1.2.3
   L-Lactate + Ubiquinone-8 -> Pyruvate + Ubiquinol-8  (cytosol)
   Genes: WP_065015838.1 or WP_065016066.1

5. Pyruvate oxidase
   H2O + Pyruvate + Ubiquinone-8 -> Acetate + CO2 + Ubiquinol-8  (cytosol)
   Genes: WP_065013909.1

6. NADH dehydrogenase (ubiquinone-8 )
   H+ + NADH + Ubiquinone-8 -> NAD+ + Ubiquinol-8  (cytosol)
   Genes: WP_065015506.1 or WP_065016064.1

7. NADPH Quinone Reductase (Ubiquinone-8)
   H+ + NADPH + Ubiquinone-8 -> NADP+ + Ubiquinol-8  (cytosol)
   Genes: WP_065014491.1

8. NAD transhydrogenase, EC 1.6.1.3
   NAD+ + NADPH -> NADH + NADP+  (cytosol)
   Genes: WP_065015221.1 or WP_065016406.1

9. Nitrate reductase (Ubiquinol-8)
   2 H+ [cytosol] + Nitrate [cytosol] + Ubiquinol-8 [cytosol] -> H2O [cytosol] + Nitrite [cytosol] + Ubiquinone-8 [cytosol] + 2 H+ [extracellular space]
   Genes: WP_065015173.1 and WP_065015174.1 and WP_065015175.1 and WP_065015207.1

10. Nitrite Reductase (NADH), EC 1.7.1.4
   5 H+ + 3 NADH + Nitrite -> 2 H2O + 3 NAD+ + Ammonium  (cytosol)
   Genes: WP_065013682.1 and WP_065015557.1 and WP_082969295.1

11. QRr
   H+ + NADPH + Ubiquinone -> NADP+ + Ubiquinol  (cytosol)
   Genes: WP_065015762.1

12. Succinate dehydrogenase (irreversible)
   Ubiquinone-8 + Succinate -> Fumarate + Ubiquinol-8  (cytosol)

13. Thioredoxin reductase (NADPH), EC 1.8.1.9
   H+ + NADPH + Oxidized thioredoxin -> NADP+ + Reduced thioredoxin  (cytosol)
   Genes: WP_065014197.1 or WP_065014484.1 or WP_065015308.1

14. Crotonobetainyl-CoA: carnitine CoA transferase, EC 2.8.3.21
   L-Carnitine + Crotonobetainyl-CoA <-> L-Carnitinyl-CoA + Crotonobetaine  (cytosol)
   Genes: WP_065015906.1

15. Carnityl-CoA dehydratse, EC 4.2.1.149
   L-Carnitinyl-CoA <-> Crotonobetainyl-CoA + H2O  (cytosol)
   Genes: WP_065015204.1

16. CYO1a
   2 H+ [cytosol] + 2 Ferricytochrome c [cytosol] + Ubiquinol [cytosol] -> 2 H+ [extracellular space] + 2 Ferrocytochrome c C42H53FeN8O6S2 [cytosol] + Ubiquinone [cytosol]
   Genes: WP_065012755.1 and WP_065012756.1 and WP_065012757.1

17. CYO1b
   0.5 O2 + 2 Ferrocytochrome c C42H53FeN8O6S2 -> H2O + 2 Ferricytochrome c  (cytosol)
   Genes: WP_065012758.1 and WP_065013763.1 and WP_065013982.1 and WP_082969552.1

18. Dimethyl sulfoxide reductase (Demethylmenaquinol 8)
   2-Demethylmenaquinol 8 [cytosol] + Dimethyl sulfoxide [extracellular space] -> 2-Demethylmenaquinone 8 [cytosol] + Dimethyl sulfide [extracellular space] + H2O [extracellular space]

19. Hydrogenase (Demethylmenaquinone-8: 2 protons) (periplasm), EC 1.18.99.1
   2-Demethylmenaquinone 8 [cytosol] + 2 H+ [cytosol] + H2 [cytosol] -> 2-Demethylmenaquinol 8 [cytosol] + 2 H+ [periplasm]
   Genes: WP_065013965.1 and WP_065013966.1

20. NADH dehydrogenase (demethylmenaquinone-8 & 0 protons)
   2-Demethylmenaquinone 8 + H+ + NADH -> 2-Demethylmenaquinol 8 + NAD+  (cytosol)
   Genes: WP_065016064.1

21. Hydrogenase (menaquinone8: 2 protons) (periplasm)
   2 H+ [cytosol] + H2 [cytosol] + Menaquinone 8 [cytosol] -> Menaquinol 8 [cytosol] + 2 H+ [periplasm]
   Genes: WP_065013965.1 and WP_065013966.1

22. Nitrate reductase (Menaquinol-8)
   2 H+ [cytosol] + Menaquinol 8 [cytosol] + Nitrate [cytosol] -> H2O [cytosol] + Menaquinone 8 [cytosol] + Nitrite [cytosol] + 2 H+ [extracellular space]
   Genes: WP_065015173.1 and WP_065015174.1 and WP_065015175.1 and WP_065015207.1

23. L-Lactate dehydrogenase (menaquinone), EC 1.1.2.3
   L-Lactate + Menaquinone 8 -> Menaquinol 8 + Pyruvate  (cytosol)
   Genes: WP_065015838.1 or WP_065016066.1

24. NADH dehydrogenase (menaquinone-8 & 0 protons)
   H+ + Menaquinone 8 + NADH -> Menaquinol 8 + NAD+  (cytosol)
   Genes: WP_065014303.1 or WP_065016064.1

25. NADPH Quinone Reductase (Menaquinone-8)
   H+ + Menaquinone 8 + NADPH -> Menaquinol 8 + NADP+  (cytosol)
   Genes: WP_065014303.1

Genes: WP_065016563.1, WP_065015906.1, WP_065015204.1, WP_065012755.1, WP_065012756.1, WP_065012757.1, WP_065012758.1, WP_065013763.1, WP_065013982.1, WP_082969552.1, WP_065013146.1, WP_065013147.1, WP_065013194.1, WP_082969229.1, WP_065013965.1, WP_065013966.1, WP_065015838.1, WP_065016066.1, WP_065014303.1, WP_065016064.1, WP_065015506.1, WP_065014491.1, WP_065015221.1, WP_065016406.1, WP_065015173.1, WP_065015174.1, WP_065015175.1, WP_065015207.1, WP_065013682.1, WP_065015557.1, WP_082969295.1, WP_065013909.1, WP_065015762.1, WP_065014197.1, WP_065014484.1, WP_065015308.1

Subsystem: Oxidative Phosphorylation